A KEGG organism pathway
Organism: Methylacidiphilum infernorum (Prokaryotes > Bacteria > Verrucomicrobiota > Methylacidiphilum)
The steps and any description are KEGG's general ones. This genome's genes are matched to them by orthology.

[Reaction sequence 1 (genes listed for only part of it)]
Step 1: D-Fructose 6-phosphate <=> D-Mannose 6-phosphate. D-Mannose 6-phosphate <=> D-Fructose 6-phosphate (R00772, EC 5.3.1.8). Catalysed by mannose-6-phosphate isomerase: manA (Minf_1818).
Step 2: D-Mannose 6-phosphate <=> D-Mannose 1-phosphate. Reaction R01818. No gene is listed for this step.
Step 3: D-Mannose 1-phosphate => GDP-mannose. GTP + D-Mannose 1-phosphate <=> Diphosphate + GDP-mannose (R00885, EC 2.7.7.13). Catalysed by mannose-1-phosphate guanylyltransferase: manC (Minf_1807).

[Further reactions]
  D-Fructose 6-phosphate => D-Fructose 1,6-bisphosphate. ATP + D-Fructose 6-phosphate <=> ADP + D-Fructose 1,6-bisphosphate (R00756, EC 2.7.1.11). Catalysed by ATP-dependent phosphofructokinase / diphosphate-dependent phosphofructokinase: pfkA (Minf_2122).
  D-Fructose 1,6-bisphosphate => D-Fructose 6-phosphate. D-Fructose 1,6-bisphosphate + H2O <=> D-Fructose 6-phosphate + Orthophosphate (R00762, EC 3.1.3.11). Catalysed by fructose-1,6-bisphosphatase II: glpX (Minf_1359); fructose-1,6-bisphosphatase I: fbp (Minf_1684).
  D-Fructose 6-phosphate <=> D-Fructose 1,6-bisphosphate. Diphosphate + D-Fructose 6-phosphate <=> Orthophosphate + D-Fructose 1,6-bisphosphate (R00764, EC 2.7.1.90). Catalysed by ATP-dependent phosphofructokinase / diphosphate-dependent phosphofructokinase: pfkA.
  D-Fructose 1,6-bisphosphate <=> D-Glyceraldehyde 3-phosphate. D-Fructose 1,6-bisphosphate <=> Glycerone phosphate + D-Glyceraldehyde 3-phosphate (R01068, EC 4.1.2.13). Catalysed by fructose-bisphosphate aldolase, class II: fba (Minf_0287); fructose-bisphosphate aldolase / 6-deoxy-5-ketofructose 1-phosphate synthase: fbaB (Minf_2129).
  D-Glyceraldehyde 3-phosphate <=> Glycerone phosphate (R01015, EC 5.3.1.1). Catalysed by triosephosphate isomerase (TIM): tpiA (Minf_1031).
  D-Fructose 1-phosphate <=> Glycerone phosphate + D-Glyceraldehyde (R02568, EC 4.1.2.13). Catalysed by fructose-bisphosphate aldolase, class II: fba; fructose-bisphosphate aldolase / 6-deoxy-5-ketofructose 1-phosphate synthase: fbaB.
  D-Fructose => D-Fructose 1-phosphate. Protein N(pi)-phospho-L-histidine + D-Fructose <=> Protein histidine + D-Fructose 1-phosphate (R03232, EC 2.7.1.202). Catalysed by fructose PTS system EIIA component: ptsN (Minf_2044).
  D-Allose 6-phosphate <=> D-Allulose 6-phosphate (R09030, EC 5.3.1.6). Catalysed by ribose 5-phosphate isomerase B: rpiB (Minf_0197).

Name of this pathway: Fructose and mannose metabolism - Methylacidiphilum infernorum
KEGG pathway min00051
Class: Metabolism > Carbohydrate metabolism
